Peptidoglycan biosynthesis - Pampinifervens diazotrophicum
KEGG pathway pdiz00550
Organism: Pampinifervens diazotrophicum (Prokaryotes > Bacteria > Aquificota > Pampinifervens)
Genes are placed on KEGG's reference pathway by orthology. The organism may not use every step.
Only part of this genome's gene assignments is listed here.
Class: Metabolism > Glycan biosynthesis and metabolism

Peptidoglycan is a macromolecule made of long aminosugar strands cross-linked by short peptides. It forms the cell wall in bacteria surrounding the cytoplasmic membrane. The glycan strands are typically comprised of repeating N-acetylglucosamine (GlcNAc) and N-acetylmuramic acid (MurNAc) disaccharides. Each MurNAc is linked to a peptide of three to five amino acid residues. Disaccharide subunits are first assembled on the cytoplasmic side of the bacterial membrane on a polyisoprenoid anchor (lipid I and II). Polymerization of disaccharide subunits by transglycosylases and cross-linking of glycan strands by transpeptidases occur on the other side of the membrane. Bacterial cell wall biosynthesis inhibitors form a major class of antibiotics.

Reactions:
  UDP-N-acetyl-alpha-D-glucosamine => UDP-N-acetyl-3-(1-carboxyvinyl)-D-glucosamine. Phosphoenolpyruvate + UDP-N-acetyl-alpha-D-glucosamine <=> UDP-N-acetyl-3-(1-carboxyvinyl)-D-glucosamine + Orthophosphate (R00660, EC 2.5.1.7). Catalysed by UDP-N-acetylglucosamine 1-carboxyvinyltransferase: murA (IAE16_08810).
  UDP-N-acetylmuramoyl-L-alanine => UDP-N-acetylmuramoyl-L-alanyl-D-glutamate. ATP + UDP-N-acetylmuramoyl-L-alanine + D-Glutamate <=> ADP + Orthophosphate + UDP-N-acetylmuramoyl-L-alanyl-D-glutamate (R02783, EC 6.3.2.9). Catalysed by UDP-N-acetylmuramoylalanine--D-glutamate ligase: murD (IAE16_08650).
  UDPMurNAc(oyl-L-Ala-D-gamma-Glu-L-Lys-D-Ala-D-Ala) + di-trans,poly-cis-Undecaprenyl phosphate => MurAc(oyl-L-Ala-D-gamma-Glu-L-Lys-D-Ala-D-Ala)-diphospho-undecaprenol. UDPMurNAc(oyl-L-Ala-D-gamma-Glu-L-Lys-D-Ala-D-Ala) + di-trans,poly-cis-Undecaprenyl phosphate <=> UMP + MurAc(oyl-L-Ala-D-gamma-Glu-L-Lys-D-Ala-D-Ala)-diphospho-undecaprenol (R05629, EC 2.7.8.13). Catalysed by phospho-N-acetylmuramoyl-pentapeptide-transferase: mraY (IAE16_09440).
  MurAc(oyl-L-Ala-D-gamma-Glu-L-Lys-D-Ala-D-Ala)-diphospho-undecaprenol => Undecaprenyl-diphospho-N-acetylmuramoyl-(N-acetylglucosamine)-L-alanyl-gamma-D-glutamyl-L-lysyl-D-alanyl-D-alanine. MurAc(oyl-L-Ala-D-gamma-Glu-L-Lys-D-Ala-D-Ala)-diphospho-undecaprenol + UDP-N-acetyl-alpha-D-glucosamine <=> Undecaprenyl-diphospho-N-acetylmuramoyl-(N-acetylglucosamine)-L-alanyl-gamma-D-glutamyl-L-lysyl-D-alanyl-D-alanine + UDP (R05662, EC 2.4.1.227). Catalysed by UDP-N-acetylglucosamine--N-acetylmuramyl-(pentapeptide) pyrophosphoryl-undecaprenol N-acetylglucosamine transferase: murG (IAE16_06340).
  UDP-N-acetylmuramoyl-L-alanyl-D-glutamate => UDP-N-acetylmuramoyl-L-alanyl-gamma-D-glutamyl-meso-2,6-diaminopimelate. ATP + UDP-N-acetylmuramoyl-L-alanyl-D-glutamate + meso-2,6-Diaminoheptanedioate <=> ADP + Orthophosphate + UDP-N-acetylmuramoyl-L-alanyl-gamma-D-glutamyl-meso-2,6-diaminopimelate (R02788, EC 6.3.2.13). Catalysed by UDP-N-acetylmuramoyl-L-alanyl-D-glutamate--2,6-diaminopimelate ligase: IAE16_05055.
  UDP-N-acetylmuramoyl-L-alanyl-D-glutamyl-6-carboxy-L-lysyl-D-alanyl-D-alanine + di-trans,poly-cis-Undecaprenyl phosphate => Undecaprenyl-diphospho-N-acetylmuramoyl-L-alanyl-D-glutamyl-meso-2,6-diaminopimeloyl-D-alanyl-D-alanine. UDP-N-acetylmuramoyl-L-alanyl-D-glutamyl-6-carboxy-L-lysyl-D-alanyl-D-alanine + di-trans,poly-cis-Undecaprenyl phosphate <=> UMP + Undecaprenyl-diphospho-N-acetylmuramoyl-L-alanyl-D-glutamyl-meso-2,6-diaminopimeloyl-D-alanyl-D-alanine (R05630, EC 2.7.8.13). Catalysed by phospho-N-acetylmuramoyl-pentapeptide-transferase: mraY.
  Undecaprenyl-diphospho-N-acetylmuramoyl-L-alanyl-D-glutamyl-meso-2,6-diaminopimeloyl-D-alanyl-D-alanine => Undecaprenyl-diphospho-N-acetylmuramoyl-(N-acetylglucosamine)-L-alanyl-D-glutamyl-meso-2,6-diaminopimeloyl-D-alanyl-D-alanine. Undecaprenyl-diphospho-N-acetylmuramoyl-L-alanyl-D-glutamyl-meso-2,6-diaminopimeloyl-D-alanyl-D-alanine + UDP-N-acetyl-alpha-D-glucosamine <=> Undecaprenyl-diphospho-N-acetylmuramoyl-(N-acetylglucosamine)-L-alanyl-D-glutamyl-meso-2,6-diaminopimeloyl-D-alanyl-D-alanine + UDP (R05032, EC 2.4.1.227). Catalysed by UDP-N-acetylglucosamine--N-acetylmuramyl-(pentapeptide) pyrophosphoryl-undecaprenol N-acetylglucosamine transferase: murG.
  trans,trans-Farnesyl diphosphate => di-trans,poly-cis-Undecaprenyl diphosphate. trans,trans-Farnesyl diphosphate + 8 Isopentenyl diphosphate <=> di-trans,poly-cis-Undecaprenyl diphosphate + 8 Diphosphate (R06447, EC 2.5.1.31). Catalysed by undecaprenyl diphosphate synthase: uppS (IAE16_04380).
  di-trans,poly-cis-Undecaprenyl diphosphate => di-trans,poly-cis-Undecaprenyl phosphate. di-trans,poly-cis-Undecaprenyl diphosphate + H2O <=> di-trans,poly-cis-Undecaprenyl phosphate + Orthophosphate (R05627, EC 3.6.1.27). Catalysed by undecaprenyl-diphosphatase: uppP (IAE16_03740).

Other genes on the map:
  IAE16_08070: FtsW/RodA/SpoVE family cell cycle protein [K03588; EC 2.4.99.28]
  mrdA (IAE16_08660): penicillin-binding protein 2 [K05515; EC 3.4.16.4]
  rodA (IAE16_06035): peptidoglycan glycosyltransferase [K05837; EC 2.4.99.28]
